Efferocytosis - Mesorhizobium maamorense
KEGG pathway meor04148
Organism: Mesorhizobium maamorense (Prokaryotes > Bacteria > Alphaproteobacteria > Mesorhizobium)
Derived from the reference map by orthology, which does not show that the pathway is active here.
Only part of this genome's gene assignments is listed here.
Class: Cellular Processes > Transport and catabolism

[Genes]
  rocF (ACIU1A_16980): arginase [K01476; EC 3.5.3.1]
